Aminosugar metabolism in Tatumella ptyseos ATCC 33301
Subsystem of AGORA2 Tatumella ptyseos ATCC 33301, a genome-scale metabolic model of Tatumella ptyseos ATCC 33301, version 2.01. It holds 15 reactions and 14 genes.

reaction | equation | compartment | EC | gene rule | PMID
ACGAMPM: Phosphoacetylglucosamine Mutase | N-acetyl-D-glucosamine 6-phosphate(2-) <=> N-Acetyl-D-glucosamine 1-phosphate | cytosol | 5.4.2.3 | g.206562.CDS.1369 | -
UAGDP: UDP-N-Acetylglucosamine Diphosphorylase | N-Acetyl-D-glucosamine 1-phosphate + H+ + UTP => Diphosphate + UDP-N-acetyl-alpha-D-glucosamine(2-) | cytosol | 2.7.7.23 | g.206562.CDS.2448 and g.206562.CDS.2448 | -
UAG2E: UDP-N-acetylglucosamine 2-epimerase | UDP-N-acetyl-alpha-D-glucosamine(2-) <=> UDP-N-acetyl-D-mannosamine | cytosol | 5.1.3.14 | g.206562.CDS.3423 | -
UACMAMO: UDP-N-acetyl-D-mannosamine oxidoreductase | H2O + 2 NAD+ + UDP-N-acetyl-D-mannosamine => 3 H+ + 2 NADH + UDP-N-acetyl-D-mannosaminouronate | cytosol | 1.1.1.336 | g.206562.CDS.3621 | -
UAG2EMA: UDP-N-acetyl-D-glucosamine 2-epimerase (Hydrolysis) | H2O + UDP-N-acetyl-alpha-D-glucosamine(2-) <=> N-acetyl-D-mannosamine + H+ + UDP | cytosol | 3.2.1.183, 5.1.3.14, 5.1.3.7 | g.206562.CDS.3423 | -
ACGAM2E: N-Acetylglucosamine 2-Epimerase | N-acetyl-D-glucosamine <=> N-acetyl-D-mannosamine | cytosol | 5.1.3.8 | g.206562.CDS.1979 | -
AMANK: N-Acetyl-D-Mannosamine Kinase | N-acetyl-D-mannosamine + ATP => N-acetyl-D-mannosamine 6-phosphate(2-) + ADP + H+ | cytosol | 2.7.1.60 | g.206562.CDS.2424 | -
UAG4E: UDP-N-Acetylglucosamine 4-Epimerase | UDP-N-acetyl-alpha-D-glucosamine(2-) <=> UDP-N-acetyl-D-galactosamine(2-) | cytosol | 5.1.3.7 | g.206562.CDS.1716 | -
UAGAAT: UDP-N-acetylglucosamine acyltransferase | (R)-3-Hydroxytetradecanoyl-[acyl-carrier protein] + UDP-N-acetyl-alpha-D-glucosamine(2-) <=> acyl carrier protein + UDP-3-O-(3-hydroxytetradecanoyl)-N-acetylglucosamine | cytosol | 2.3.1.129 | g.206562.CDS.1794 | -
UAGCVT_r: UDP-N-acetylglucosamine 1-carboxyvinyltransferase (EC 2.5.1.7) | Phosphoenolpyruvate + UDP-N-acetyl-alpha-D-glucosamine(2-) <=> phosphate + UDP-N-acetyl-3-O-(1-carboxyvinyl)-D-glucosamine | cytosol | 2.5.1.7 | g.206562.CDS.168 | -
AGDC: N-Acetylglucosamine-6-Phosphate Deacetylase | N-acetyl-D-glucosamine 6-phosphate(2-) + H2O => Acetate + D-Glucosamine 6-phosphate | cytosol | 3.5.1.25 | g.206562.CDS.3533 | -
G6PDA: Glucosamine-6-Phosphate Deaminase | D-Glucosamine 6-phosphate + H2O => D-Fructose 6-phosphate + Ammonium | cytosol | 3.5.99.6 | g.206562.CDS.3081 | -
GF6PTA: Glutamine-Fructose-6-Phosphate Transaminase | D-Fructose 6-phosphate + L-glutamine => D-Glucosamine 6-phosphate + L-glutamate | cytosol | 2.6.1.16 | g.206562.CDS.2221 | -
AHEXASE3: Hexosaminidase | N,N-diacetylchitobiose + H2O <=> 2 N-acetyl-D-glucosamine | cytosol | 3.2.1.52 | g.206562.CDS.3471 | -
UDPGALM: UDPgalactopyranose mutase | UDP-D-galactose(2-) => UDP-D-galacto-1,4-furanose | cytosol | 5.4.99.9 | g.206562.CDS.1291 | -

Genes: g.206562.CDS.1979, g.206562.CDS.1369, g.206562.CDS.3533, g.206562.CDS.3471, g.206562.CDS.2424, g.206562.CDS.3081, g.206562.CDS.2221, g.206562.CDS.3621, g.206562.CDS.3423, g.206562.CDS.1716, g.206562.CDS.1794, g.206562.CDS.168, g.206562.CDS.2448, g.206562.CDS.1291